One subsystem of EMBL GEMs Massilia timonae NEU, a genome-scale metabolic model of Massilia timonae NEU: 3 reactions and 1 gene.
The model file names no subsystems; reactions are grouped by the subsystem or pathway that their identifiers have in BiGG, VMH, KEGG or MetaCyc, so a group may be only a fragment of its pathway.

- H2O + Mannotetraose => D-Mannose + Mannotriose (beta-1,4) in the cytosol. Mannase, encoded by WP_071362280.1.
- H2O + Mannotriose (beta-1,4) => D-Mannose + Mannobiose (beta-1,4) in the cytosol. Mannase, encoded by WP_071362280.1.
- H2O + Mannobiose (beta-1,4) => 2 D-Mannose in the cytosol. Mannase, encoded by WP_071362280.1.

Subsystem: Mannan Metabolism